A KEGG organism pathway
Organism: Delphinapterus leucas (beluga whale) (Eukaryotes > Animals > Mammals > Artiodactyla)
Genes are placed on KEGG's reference pathway by orthology. The organism may not use every step.

Interactions and regulation (reference wiring, genes placed by orthology)
- Key: -> activation, -| inhibition, => induced expression, =| repressed expression, --- binding, -+- dissociation, ..> indirect effect, -/- lost interaction, ... state change.
- Estradiol-17beta --- ESR1/ESR2
- Estradiol-17beta -> GPER1
- GPER1 -> GNAS/111186746 [GNAS]
- GNAS/111186746 [GNAS] -> SRC; ADCY1 group (ADCY1, ADCY2, ADCY3, ADCY4, ADCY5, ADCY6, ADCY7, ADCY8, ADCY9)
- SRC -> MMP2/MMP9
- MMP2/MMP9 -> HBEGF
- HBEGF -> HBEGF
- HBEGF -> EGFR
- EGFR -> SHC1 group (SHC1, SHC2, SHC3, SHC4); PIK3CA group (PIK3CA, PIK3CB, PIK3CD, PIK3R2, PIK3R3, PIK3R1)
- SHC1 group -> GRB2
- GRB2 -> SOS2/SOS1
- SOS2/SOS1 -> HRAS/KRAS/NRAS
- HRAS/KRAS/NRAS -> RAF1
- RAF1 -> MAP2K1/MAP2K2
- MAP2K1/MAP2K2 -> MAPK1/MAPK3
- MAPK1/MAPK3 -> ESR1/ESR2; CREB1 group (CREB1, ATF2, ATF4, CREB3L3, CREB3L4, CREB3L2, CREB3L1, CREB3, CREB5, ATF6B) (phosphorylation)
- ESR1/ESR2 --- FOS/JUN/SP1
- PIK3CA group -> AKT1/AKT3/AKT2 (indirect effect)
- ADCY1 group -> 3',5'-Cyclic AMP
- 3',5'-Cyclic AMP -> PRKACA/PRKACB
- PRKACA/PRKACB -| RAF1
- the complex of NCOA1/NCOA2/NCOA3 + ESR1/ESR2 => BCL2; EBAG9; KRT36 group (KRT36, KRT24, KRT35, KRT18, 111166317 [KRT1], 111166378 [KRT1], 111166379 [KRT1], 111166380 [KRT1], 111166381 [KRT1], 111166410 [KRT1], 111166411 [KRT1], 111166492 [KRT1], 111166494 [KRT1], 111166500 [KRT1]); CTSD; TFF1; PGR; GREB1
- the complex of NCOA1/NCOA2/NCOA3 + ESR1/ESR2 => TFF1; PGR; TGFA; RARA
- POMC -> OPRM1
- OPRM1 -> GNAI1 group (GNAI1, GNAI2, GNAI3, GNAO1)
- GNAI1 group -> KCNJ3 group (KCNJ3, KCNJ6, KCNJ9, KCNJ5)
- 4-Aminobutanoate -> GABBR1/GABBR2
- GABBR1/GABBR2 -> GNAI1 group
- GRM1 -> GNAQ
- GNAQ -> PLCB4 group (PLCB4, PLCB1, PLCB2, PLCB3)
- PLCB4 group -> Diacylglycerol; D-myo-Inositol 1,4,5-trisphosphate
- D-myo-Inositol 1,4,5-trisphosphate -> ITPR1/ITPR2/ITPR3
- Diacylglycerol -> PRKCD
- PRKCD -> ADCY1 group
- PRKACA/PRKACB -| KCNJ3 group
- PRKACA/PRKACB -> CREB1 group (phosphorylation)
- Calcium cation -> CALM2 group (CALM2, CALM1, CALML4, CALM3, CALML6, 111170127 [CALM])
- CALM2 group -> NOS3
- NOS3 -> Nitric oxide
- Nitric oxide -> CREB1 group
- Estradiol-17beta -> ESR1/ESR2
- ESR1/ESR2 -> SRC
- SRC -> PIK3CA group; HRAS/KRAS/NRAS
- AKT1/AKT3/AKT2 -> NOS3

Genes
- PIK3CA (111173839): phosphatidylinositol 4,5-bisphosphate 3-kinase catalytic subunit alpha isoform [K00922; EC 2.7.1.153]
- PIK3CB (111179235): phosphatidylinositol 4,5-bisphosphate 3-kinase catalytic subunit beta isoform isoform X1 [K00922; EC 2.7.1.153]
- PIK3CD (111187262): phosphatidylinositol 4,5-bisphosphate 3-kinase catalytic subunit delta isoform [K00922; EC 2.7.1.153]
- CTSD (111170294): cathepsin D [K01379; EC 3.4.23.5]
- MMP2 (111164984): 72 kDa type IV collagenase [K01398; EC 3.4.24.24]
- MMP9 (111170142): matrix metalloproteinase-9 [K01403; EC 3.4.24.35]
- BCL2 (111180199): apoptosis regulator Bcl-2 [K02161]
- 111170127: calmodulin-like [K02183]
- CALM2 (111174794): calmodulin-2 [K02183]
- CALM1 (111176162): calmodulin-1 [K02183]
- CALML4 (111177758): calmodulin-like protein 4 isoform X1 [K02183]
- CALM3 (111180711): calmodulin-3 [K02183]
- CALML6 (111187200): calmodulin-like protein 6 [K02183]
- PIK3R2 (111166652): phosphatidylinositol 3-kinase regulatory subunit beta [K02649]
- PIK3R3 (111175760): phosphatidylinositol 3-kinase regulatory subunit gamma isoform X1 [K02649]
- PIK3R1 (111185984): phosphatidylinositol 3-kinase regulatory subunit alpha isoform X1 [K02649]
- HRAS (111170340): GTPase HRas isoform X1 [K02833]
- SOS2 (111173177): son of sevenless homolog 2 isoform X1 [K03099]
- SOS1 (111174855): son of sevenless homolog 1 isoform X1 [K03099]
- HSPA8 (111167407): heat shock cognate 71 kDa protein [K03283]
- HSPA6 (111170417): LOW QUALITY PROTEIN: heat shock 70 kDa protein 6 [K03283]
- 111170662: heat shock 70 kDa protein 1B [K03283]
- 111170663: heat shock 70 kDa protein 1B [K03283]
- 111170664: heat shock 70 kDa protein 1-like [K03283]
- HSP90AA1 (111176062): heat shock protein HSP 90-alpha [K04079]
- HSP90AB1 (111178871): heat shock protein HSP 90-beta [K04079]
- OPRM1 (111167237): mu-type opioid receptor isoform X1 [K04215]
- GPER1 (111169364): G-protein coupled estrogen receptor 1 [K04246]
- PRKACA (111166674): cAMP-dependent protein kinase catalytic subunit alpha [K04345; EC 2.7.11.11]
- PRKACB (111178380): cAMP-dependent protein kinase catalytic subunit beta isoform X1 [K04345; EC 2.7.11.11]
- EGFR (111184548): epidermal growth factor receptor isoform X1 [K04361; EC 2.7.10.1]
- GRB2 (111182833): growth factor receptor-bound protein 2 [K04364]
- RAF1 (111168973): RAF proto-oncogene serine/threonine-protein kinase isoform X1 [K04366; EC 2.7.11.1]
- MAP2K1 (111177745): dual specificity mitogen-activated protein kinase kinase 1 [K04368; EC 2.7.12.2]
- MAP2K2 (111165994): dual specificity mitogen-activated protein kinase kinase 2 isoform X1 [K04369; EC 2.7.12.2]
- MAPK1 (111163022): mitogen-activated protein kinase 1 isoform X1 [K04371; EC 2.7.11.24]
- MAPK3 (111182181): mitogen-activated protein kinase 3 [K04371; EC 2.7.11.24]
- ATF4 (111186212): cyclic AMP-dependent transcription factor ATF-4 isoform X1 [K04374]
- FOS (111176238): proto-oncogene c-Fos [K04379]
- JUN (111175871): transcription factor AP-1 [K04448]
- ATF2 (111172890): cyclic AMP-dependent transcription factor ATF-2 isoform X1 [K04450]
- AKT1 (111176008): RAC-alpha serine/threonine-protein kinase isoform X1 [K04456; EC 2.7.11.1]
- AKT3 (111177559): RAC-gamma serine/threonine-protein kinase [K04456; EC 2.7.11.1]
- AKT2 (111180855): RAC-beta serine/threonine-protein kinase [K04456; EC 2.7.11.1]
- GNAO1 (111165310): guanine nucleotide-binding protein G(o) subunit alpha isoform X1 [K04534]
- GRM1 (111166689): metabotropic glutamate receptor 1 [K04603]
- GABBR1 (111168465): gamma-aminobutyric acid type B receptor subunit 1 isoform X1 [K04615]
- GABBR2 (111187936): gamma-aminobutyric acid type B receptor subunit 2 [K04615]
- GNAI1 (111164599): guanine nucleotide-binding protein G(i) subunit alpha-1 [K04630]
- GNAI2 (111174368): guanine nucleotide-binding protein G(i) subunit alpha-2 [K04630]
- GNAI3 (111180070): guanine nucleotide-binding protein G(i) subunit alpha [K04630]
- GNAS (111186741): guanine nucleotide-binding protein G(s) subunit alpha isoforms XLas isoform X1 [K04632]
- 111186746: neuroendocrine secretory protein 55 [K04632]
- GNAQ (111174571): guanine nucleotide-binding protein G(q) subunit alpha [K04634]
- SP1 (111173942): transcription factor Sp1 [K04684]
- ITPR1 (111174169): inositol 1,4,5-trisphosphate receptor type 1 isoform X1 [K04958]
- ITPR2 (111176861): inositol 1,4,5-trisphosphate receptor type 2 isoform X1 [K04959]
- ITPR3 (111178692): inositol 1,4,5-trisphosphate receptor type 3 isoform X1 [K04960]
- KCNJ3 (111172766): G protein-activated inward rectifier potassium channel 1 isoform X1 [K04997]
- KCNJ5 (111165492): G protein-activated inward rectifier potassium channel 4 [K04999]
- KCNJ6 (111163884): G protein-activated inward rectifier potassium channel 2 isoform X1 [K05000]
- KCNJ9 (111167189): G protein-activated inward rectifier potassium channel 3 isoform X1 [K05002]
- POMC (111174766): pro-opiomelanocortin [K05228]
- SRC (111184199): proto-oncogene tyrosine-protein kinase Src isoform X1 [K05704; EC 2.7.10.2]
- PLCB4 (111165617): 1-phosphatidylinositol 4,5-bisphosphate phosphodiesterase beta-4 isoform X1 [K05858; EC 3.1.4.11]
- PLCB1 (111165653): 1-phosphatidylinositol 4,5-bisphosphate phosphodiesterase beta-1 isoform X1 [K05858; EC 3.1.4.11]
- PLCB2 (111181753): 1-phosphatidylinositol 4,5-bisphosphate phosphodiesterase beta-2 isoform X1 [K05858; EC 3.1.4.11]
- PLCB3 (111183812): 1-phosphatidylinositol 4,5-bisphosphate phosphodiesterase beta-3 [K05858; EC 3.1.4.11]
- CREB1 (111171769): cyclic AMP-responsive element-binding protein 1 isoform X1 [K05870]
- PRKCD (111174287): protein kinase C delta type isoform X1 [K06068; EC 2.7.11.13]
- SHC1 (111167062): SHC-transforming protein 1 isoform X1 [K06279]
- 111166317: keratin, type I cytoskeletal 13-like [K07604]
- 111166378: keratin, type I cytoskeletal 17-like [K07604]
- 111166379: LOW QUALITY PROTEIN: keratin, type I cytoskeletal 42-like [K07604]
- 111166380: LOW QUALITY PROTEIN: keratin, type I cytoskeletal 16-like [K07604]
- 111166381: keratin, type I cytoskeletal 14-like [K07604]
- 111166410: keratin, type I cytoskeletal 15 [K07604]
- 111166411: keratin, type I cytoskeletal 19 [K07604]
- 111166492: keratin, type I cytoskeletal 12-like [K07604]
- KRT36 (111166493): LOW QUALITY PROTEIN: keratin, type I cuticular Ha6 [K07604]
- 111166494: LOW QUALITY PROTEIN: keratin, type I cuticular Ha2-like [K07604]
- KRT24 (111166495): LOW QUALITY PROTEIN: keratin, type I cytoskeletal 24 [K07604]
- KRT35 (111166499): LOW QUALITY PROTEIN: keratin, type I cuticular Ha5-like [K07604]
- 111166500: LOW QUALITY PROTEIN: keratin, type I microfibrillar 48 kDa, component 8C-1-like [K07604]
- KRT18 (111173964): keratin, type I cytoskeletal 18 [K07604]
- KRAS (111176851): GTPase KRas [K07827]
- NRAS (111179996): GTPase NRas [K07828]
- ADCY1 (111184534): adenylate cyclase type 1 [K08041; EC 4.6.1.1]
- ADCY2 (111178556): adenylate cyclase type 2 isoform X1 [K08042; EC 4.6.1.1]
- ADCY3 (111175000): adenylate cyclase type 3 isoform X1 [K08043; EC 4.6.1.1]
- ADCY4 (111164225): adenylate cyclase type 4 isoform X1 [K08044; EC 4.6.1.1]
- ADCY5 (111171650): adenylate cyclase type 5 [K08045; EC 4.6.1.1]
- ADCY6 (111174035): adenylate cyclase type 6 isoform X1 [K08046; EC 4.6.1.1]
- ADCY7 (111164991): adenylate cyclase type 7 isoform X1 [K08047; EC 4.6.1.1]
- ADCY8 (111164400): adenylate cyclase type 8 isoform X1 [K08048; EC 4.6.1.1]
- ADCY9 (111185250): adenylate cyclase type 9 [K08049; EC 4.6.1.1]
- HBEGF (111182530): proheparin-binding EGF-like growth factor isoform X2 [K08523]
- RARA (111166235): retinoic acid receptor alpha isoform X1 [K08527]
- ESR1 (111167007): estrogen receptor [K08550]
- ESR2 (111173076): estrogen receptor beta [K08551]
- PGR (111168382): progesterone receptor [K08556]
- TGFA (111167945): protransforming growth factor alpha isoform X1 [K08774]
- CREB5 (111180225): cyclic AMP-responsive element-binding protein 5 isoform X1 [K09047]
- CREB3L3 (111166195): cyclic AMP-responsive element-binding protein 3-like protein 3 [K09048]
- CREB3L4 (111167181): cyclic AMP-responsive element-binding protein 3-like protein 4 isoform X1 [K09048]
- CREB3L2 (111177962): cyclic AMP-responsive element-binding protein 3-like protein 2 [K09048]
- CREB3L1 (111183987): cyclic AMP-responsive element-binding protein 3-like protein 1 [K09048]
- CREB3 (111188007): cyclic AMP-responsive element-binding protein 3 [K09048]
- ATF6B (111170946): LOW QUALITY PROTEIN: cyclic AMP-dependent transcription factor ATF-6 beta [K09049]
- NCOA1 (111175004): nuclear receptor coactivator 1 isoform X1 [K09101; EC 2.3.1.48]
- HSP90B1 (111187817): endoplasmin [K09487]
- FKBP4 (111176621): peptidyl-prolyl cis-trans isomerase FKBP4 [K09571; EC 5.2.1.8]
- FKBP5 (111178726): peptidyl-prolyl cis-trans isomerase FKBP5 [K09571; EC 5.2.1.8]
- NCOA2 (111185570): nuclear receptor coactivator 2 isoform X1 [K11255]
- NCOA3 (111170158): nuclear receptor coactivator 3 isoform X1 [K11256; EC 2.3.1.48]
- NOS3 (111176849): nitric oxide synthase, endothelial [K13242; EC 1.14.13.39]
- SHC2 (111170483): SHC-transforming protein 2 isoform X1 [K17447]
- SHC3 (111167641): SHC-transforming protein 3 [K17448]
- SHC4 (111181617): SHC-transforming protein 4 [K17449]
- EBAG9 (111180326): estrogen receptor-binding fragment-associated gene 9 protein [K22455]
- TFF1 (111163845): trefoil factor 1 [K22456]
- GREB1 (111164483): growth regulating estrogen receptor binding 1 [K27477]

The pathway described above: Estrogen signaling pathway - Delphinapterus leucas (beluga whale)
KEGG pathway dle04915
Class: Organismal Systems > Endocrine system

Estrogens are steroid hormones that regulate a plethora of physiological processes in mammals, including reproduction, cardiovascular protection, bone integrity, cellular homeostasis, and behavior. Estrogen mediates its cellular actions through two signaling pathways classified as "nuclear-initiated steroid signaling" and "membrane-initiated steroid signaling". In the "nuclear" pathway, estrogen binds either ERalpha or ERbeta, which in turn translocates to the nucleus, binds DNA at ERE elements and activates the expression of ERE-dependent genes. In "membrane" pathway, Estrogen can exert its actions through a subpopulation of ER at the plasma membrane (mER) or novel G-protein coupled E2 receptors (GPER). Upon activation of these receptors various signaling pathways (i.e. Ca2+, cAMP, protein kinase cascades) are rapidly activated and ultimately influence downstream transcription factors.
